L-leucine biosynthesis in Streptomyces echinatus

Class: Amino-acid biosynthesis. Proteins placed by automatic annotation (unreviewed entries).

Sub-pathway: L-leucine from 3-methyl-2-oxobutanoate
Step 1 of 4: 2-isopropylmalate synthase (EC 2.3.3.13). Genes: leuA (FHS34_000518, A0A7W9UNA8)
  3-methyl-2-oxobutanoate + acetyl-CoA + H2O = (2S)-2-isopropylmalate + CoA + H(+) [RHEA:21524]
Step 2 of 4: 3-isopropylmalate dehydratase (EC 4.2.1.33). Genes: leuC (FHS34_005713, A0A7W9PYC3), leuD (FHS34_005712, A0A7W9PYU6)
  (2R,3S)-3-isopropylmalate = (2S)-2-isopropylmalate [RHEA:32287]
Step 3 of 4: 3-isopropylmalate dehydrogenase (EC 1.1.1.85). Genes: leuB (FHS34_005750, A0A7W9UT72)
  (2R,3S)-3-isopropylmalate + NAD(+) = 4-methyl-2-oxopentanoate + CO2 + NADH [RHEA:32271]
Step 4 of 4: branched-chain-amino-acid transaminase (EC 2.6.1.42). Genes: FHS34_005749 (A0A7W9UTM5)
  L-isoleucine + 2-oxoglutarate = (S)-3-methyl-2-oxopentanoate + L-glutamate [RHEA:24801]
  L-valine + 2-oxoglutarate = 3-methyl-2-oxobutanoate + L-glutamate [RHEA:24813]
  L-leucine + 2-oxoglutarate = 4-methyl-2-oxopentanoate + L-glutamate [RHEA:18321]
